Lipid metabolism > glycerolipid biosynthesis > phosphatidylcholine > CTP:phosphorylcholine cytidylyltransferase
Magnolia biondii, MapMan bin assignment (PLAZA 5.0)

Identifier: 5.2.5.3
Parent bin: Lipid metabolism > glycerolipid biosynthesis > phosphatidylcholine

Genes assigned to this bin (2):
- MBI04_g36024_MAGBIO
- MBI18_g05083_MAGBIO
